Organism: Arthrobacter globiformis NBRC 12137. Proteins placed by automatic annotation (unreviewed entries).

Sub-pathway: D-ribose 5-phosphate from beta-D-ribopyranose
Step 2 of 2: ribokinase (EC 2.7.1.15). Genes: rbsK (ARGLB_113_00520, H0QTP5)
  D-ribose + ATP = D-ribose 5-phosphate + ADP + H(+) [RHEA:13697]

Pathway: D-ribose degradation (carbohydrate metabolism) in Arthrobacter globiformis NBRC 12137.
